Guanine degradation in Lophium mytilinum

Class: Purine metabolism. Proteins placed by automatic annotation (unreviewed entries).

Sub-pathway: xanthine from guanine
Step 1 of 1: guanine deaminase (EC 3.5.4.3). Genes: BU16DRAFT_502795 (A0A6A6R828)
  guanine + H2O + H(+) = xanthine + NH4(+) [RHEA:14665]
